L-proline degradation into L-glutamate in Actibacterium mucosum KCTC 23349

Class: Amino-acid degradation. Proteins placed by automatic annotation (unreviewed entries).

Sub-pathway: L-glutamate from L-proline
Step 2 of 2: L-glutamate gamma-semialdehyde dehydrogenase (EC 1.2.1.88); proline dehydrogenase (EC 1.5.5.2). Genes: ACMU_11065 (A0A037ZJK2)
  L-glutamate 5-semialdehyde + NAD(+) + H2O = L-glutamate + NADH + 2 H(+) [RHEA:30235]
  L-proline + a quinone = (S)-1-pyrroline-5-carboxylate + a quinol + H(+) [RHEA:23784]
